# Rbsn
Organism: Mus musculus (translated from human by orthology)
Evidence: text mining, prediction, high-throughput screens or automatic expansion of pathway diagrams; not curated as such by hand
Identifier: Q80Y56
Protein name: Rabenosyn-5

Text-mined or predicted regulation:
E2f4 (Transcription factor E2F4) regulates transcription of Rbsn [ENCODE-proximal, HTRIdb, PAZAR, DoRothEA confidence D; PMID 17531812]
Transcription factors without a cited paper, each regulates transcription of Rbsn: Cebpa, Ctcf, E2f1, Egr1, Ets1, Foxp1, Hnf4a, Runx1, Stat1 [PAZAR, DoRothEA confidence D]; Elf1, Srf [ENCODE-proximal]; Elf5 [ReMap, DoRothEA confidence D]